FAD biosynthesis in Ramlibacter lithotrophicus

Class: Cofactor biosynthesis. Proteins placed by automatic annotation (unreviewed entries).

Sub-pathway: FAD from FMN
Step 1 of 1: FAD synthase (EC 2.7.7.2); riboflavin kinase (EC 2.7.1.26). Genes: RAMLITH_23480 (A0A7X6DKD7)
  FMN + ATP + H(+) = FAD + diphosphate [RHEA:17237]
  riboflavin + ATP = FMN + ADP + H(+) [RHEA:14357]
